A KEGG organism pathway
Organism: Saimiri boliviensis boliviensis (Bolivian squirrel monkey) (Eukaryotes > Animals > Mammals > Primates)
The steps and any description are KEGG's general ones. This genome's genes are matched to them by orthology.

## Interactions and regulation (reference wiring, genes placed by orthology)
* GSTP1 has lost its interaction with 2-Amino-1-methyl-6-phenylimidazo[4,5-b]pyridine.
* CDKN1B has lost its interaction with the complex of CDK2 + CCNE2/CCNE1.
* The complex of CDK2 + CCNE2/CCNE1 phosphorylates RB1.
* PTEN has lost its interaction with Phosphatidylinositol-3,4,5-trisphosphate.
* NKX3-1 has lost its interaction with AKT1/AKT2/AKT3.
* AKT1/AKT2/AKT3 activates MDM2, CHUK/IKBKB/IKBKG and MTOR by phosphorylation.
* AKT1/AKT2/AKT3 inhibits CASP9, BAD, FOXO1, CDKN1A, CDKN1B and GSK3B by phosphorylation.
* CHUK/IKBKB/IKBKG phosphorylates NFKBIA.
* MDM2 inhibits TP53.
* GSK3B inhibits ATF4 group (ATF4, CREB1, CREB5, CREB3L3, CREB3L4, CREB3L2, CREB3L1, CREB3) and CTNNB1 by phosphorylation.
* ATF4 group inhibits EP300/CREBBP.
* EP300/CREBBP has lost its interaction with TP53.
* CTNNB1 inhibits EP300/CREBBP.
* CTNNB1 activates TCF7 group (TCF7, TCF7L1, TCF7L2, LEF1).
* TCF7 group induces expression of CCND1.
* E2F1/E2F2/E2F3 dissociates from RB1.
* EGF group (EGF, PDGFA, PDGFB, INS, PDGFC, PDGFD, IGF1, TGFA) activates EGFR group (EGFR, FGFR1, PDGFRA, ERBB2, INSRR, IGF1R, PDGFRB, FGFR2).
* EGFR group activates PIK3CB group (PIK3CB, PIK3CA, PIK3CD, PIK3R1, PIK3R2, PIK3R3) and GRB2.
* PIK3CB group activates PDPK1 and AKT1/AKT2/AKT3 via Phosphatidylinositol-3,4,5-trisphosphate.
* PDPK1 activates AKT1/AKT2/AKT3 by phosphorylation.
* GRB2 activates SOS1/SOS2.
* SOS1/SOS2 activates HRAS/KRAS/NRAS.
* HRAS/KRAS/NRAS activates BRAF/RAF1/ARAF.
* BRAF/RAF1/ARAF activates MAP2K1/MAP2K2 by phosphorylation.
* MAP2K1/MAP2K2 activates MAPK3/MAPK1 by phosphorylation.
* NFKB1/RELA dissociates from NFKBIA.
* NFKB1/RELA induces expression of BCL2.
* Dihydrotestosterone activates HSP90AB1 group (HSP90AB1, HSP90AA1, HSP90B1, 101028609 [HSP90A], 101039180 [HSP90A], 101051018 [HSP90A]).
* Testosterone activates HSP90AB1 group.
* Progesterone/Flutamide/Estradiol-17beta activates HSP90AB1 group.

## Genes
* PIK3CB (101027982): phosphatidylinositol 4,5-bisphosphate 3-kinase catalytic subunit beta isoform isoform X1 [K00922; EC 2.7.1.153]
* PIK3CA (101029768): phosphatidylinositol 4,5-bisphosphate 3-kinase catalytic subunit alpha isoform [K00922; EC 2.7.1.153]
* PIK3CD (101052779): phosphatidylinositol 4,5-bisphosphate 3-kinase catalytic subunit delta isoform isoform X1 [K00922; EC 2.7.1.153]
* PTEN (101039215): phosphatidylinositol 3,4,5-trisphosphate 3-phosphatase and dual-specificity protein phosphatase PTEN [K01110; EC 3.1.3.16, 3.1.3.48, 3.1.3.67]
* PLAT (101046492): tissue-type plasminogen activator [K01343; EC 3.4.21.68]
* PLAU (101045946): urokinase-type plasminogen activator [K01348; EC 3.4.21.73]
* MMP3 (101051562): stromelysin-1 [K01394; EC 3.4.24.17]
* MMP9 (101036569): matrix metalloproteinase-9 [K01403; EC 3.4.24.35]
* CTNNB1 (101043327): catenin beta-1 isoform X1 [K02105]
* BAD (101049631): bcl2-associated agonist of cell death [K02158]
* BCL2 (101051366): apoptosis regulator Bcl-2 [K02161]
* CDK2 (101053477): cyclin-dependent kinase 2 [K02206; EC 2.7.11.22]
* NFKB1 (101035787): nuclear factor NF-kappa-B p105 subunit isoform X1 [K02580]
* TCF7 (101029076): LOW QUALITY PROTEIN: transcription factor 7 [K02620]
* PIK3R1 (101032496): phosphatidylinositol 3-kinase regulatory subunit alpha isoform X1 [K02649]
* PIK3R2 (101033359): phosphatidylinositol 3-kinase regulatory subunit beta [K02649]
* PIK3R3 (101050592): phosphatidylinositol 3-kinase regulatory subunit gamma isoform X1 [K02649]
* HRAS (101047663): GTPase HRas isoform X2 [K02833]
* GSK3B (101051107): glycogen synthase kinase-3 beta isoform X2 [K03083; EC 2.7.11.26]
* SOS1 (101036943): son of sevenless homolog 1 [K03099]
* SOS2 (101046427): son of sevenless homolog 2 [K03099]
* 101028609: LOW QUALITY PROTEIN: heat shock protein HSP 90-alpha-like [K04079]
* HSP90AB1 (101033641): heat shock protein HSP 90-beta [K04079]
* HSP90AA1 (101035124): heat shock protein HSP 90-alpha [K04079]
* 101039180: heat shock protein HSP 90-beta [K04079]
* 101051018: heat shock protein 90 homolog [K04079]
* EGF (101052478): pro-epidermal growth factor [K04357]
* PDGFA (101034511): platelet-derived growth factor subunit A isoform X6 [K04359]
* EGFR (101047461): epidermal growth factor receptor [K04361; EC 2.7.10.1]
* FGFR1 (101033213): fibroblast growth factor receptor 1 isoform X1 [K04362; EC 2.7.10.1]
* PDGFRA (101040156): platelet-derived growth factor receptor alpha isoform X1 [K04363; EC 2.7.10.1]
* GRB2 (101038666): growth factor receptor-bound protein 2 [K04364]
* BRAF (101052142): serine/threonine-protein kinase B-raf isoform X2 [K04365; EC 2.7.11.1]
* RAF1 (101054052): RAF proto-oncogene serine/threonine-protein kinase isoform X2 [K04366; EC 2.7.11.1]
* MAP2K1 (101040361): dual specificity mitogen-activated protein kinase kinase 1 [K04368; EC 2.7.12.2]
* MAP2K2 (101036151): dual specificity mitogen-activated protein kinase kinase 2 [K04369; EC 2.7.12.2]
* MAPK3 (101038546): mitogen-activated protein kinase 3 [K04371; EC 2.7.11.24]
* MAPK1 (101043202): mitogen-activated protein kinase 1 [K04371; EC 2.7.11.24]
* ATF4 (101034435): cyclic AMP-dependent transcription factor ATF-4 [K04374]
* IL1R2 (101032260): LOW QUALITY PROTEIN: interleukin-1 receptor type 2 [K04387]
* CASP9 (101051525): caspase-9 isoform X1 [K04399; EC 3.4.22.62]
* TP53 (101043647): cellular tumor antigen p53 [K04451]
* AKT1 (101034861): RAC-alpha serine/threonine-protein kinase [K04456; EC 2.7.11.1]
* AKT2 (101040766): RAC-beta serine/threonine-protein kinase isoform X1 [K04456; EC 2.7.11.1]
* AKT3 (101045714): RAC-gamma serine/threonine-protein kinase isoform X1 [K04456; EC 2.7.11.1]
* CHUK (101044006): inhibitor of nuclear factor kappa-B kinase subunit alpha [K04467; EC 2.7.11.10]
* TCF7L1 (101033762): transcription factor 7-like 1 [K04490]
* TCF7L2 (101037011): transcription factor 7-like 2 [K04491]
* LEF1 (101047688): lymphoid enhancer-binding factor 1 isoform X1 [K04492]
* EP300 (101033803): histone acetyltransferase p300 [K04498; EC 2.3.1.48]
* CREBBP (101050224): CREB-binding protein isoform X1 [K04498; EC 2.3.1.48]
* CCND1 (101047858): G1/S-specific cyclin-D1 isoform X1 [K04503]
* INS (101038116): insulin [K04526]
* GRM1 (101036619): metabotropic glutamate receptor 1 isoform X1 [K04603]
* GRM5 (101043023): metabotropic glutamate receptor 5 [K04604]
* NFKBIA (101048714): NF-kappa-B inhibitor alpha [K04734]
* RELA (101035406): transcription factor p65 [K04735]
* ERBB2 (101043415): receptor tyrosine-protein kinase erbB-2 isoform X2 [K05083; EC 2.7.10.1]
* INSRR (101035313): insulin receptor-related protein [K05086; EC 2.7.10.1]
* IGF1R (101039763): insulin-like growth factor 1 receptor isoform X1 [K05087; EC 2.7.10.1]
* PDGFRB (101040158): platelet-derived growth factor receptor beta [K05089; EC 2.7.10.1]
* FGFR2 (101033845): fibroblast growth factor receptor 2 isoform X11 [K05093; EC 2.7.10.1]
* PDGFC (101038849): platelet-derived growth factor C isoform X1 [K05450]
* PDGFD (101049234): platelet-derived growth factor D isoform X1 [K05450]
* IGF1 (101036963): insulin-like growth factor I isoform X3 [K05459]
* CREB1 (101034085): cyclic AMP-responsive element-binding protein 1 isoform X1 [K05870]
* PDPK1 (101032521): 3-phosphoinositide-dependent protein kinase 1 [K06276; EC 2.7.11.1]
* RB1 (101038309): retinoblastoma-associated protein [K06618]
* E2F3 (101034207): transcription factor E2F3 isoform X1 [K06620]
* CDKN1B (101030975): cyclin-dependent kinase inhibitor 1B [K06624]
* CDKN1A (101041919): cyclin-dependent kinase inhibitor 1 isoform X2 [K06625]
* CCNE2 (101036684): G1/S-specific cyclin-E2 [K06626]
* CCNE1 (101052282): G1/S-specific cyclin-E1 [K06626]
* MDM2 (101036938): E3 ubiquitin-protein ligase Mdm2 [K06643; EC 2.3.2.27]
* FOXO1 (101053657): forkhead box protein O1 [K07201]
* MTOR (101047083): serine/threonine-protein kinase mTOR [K07203; EC 2.7.11.1]
* IKBKB (101052971): inhibitor of nuclear factor kappa-B kinase subunit beta [K07209; EC 2.7.11.10]
* IKBKG (101043425): NF-kappa-B essential modulator isoform X1 [K07210]
* KRAS (101047035): GTPase KRas isoform X1 [K07827]
* NRAS (101036877): GTPase NRas [K07828]
* TGFA (101045311): protransforming growth factor alpha isoform X1 [K08774]
* ARAF (101043605): serine/threonine-protein kinase A-Raf [K08845; EC 2.7.11.1]
* CREB5 (101054090): cyclic AMP-responsive element-binding protein 5 isoform X1 [K09047]
* CREB3L3 (101036473): cyclic AMP-responsive element-binding protein 3-like protein 3 isoform X1 [K09048]
* CREB3L4 (101041199): cyclic AMP-responsive element-binding protein 3-like protein 4 isoform X4 [K09048]
* CREB3L2 (101042795): cyclic AMP-responsive element-binding protein 3-like protein 2 isoform X1 [K09048]
* CREB3L1 (101044974): cyclic AMP-responsive element-binding protein 3-like protein 1 [K09048]
* CREB3 (101052885): cyclic AMP-responsive element-binding protein 3 [K09048]
* ZEB1 (101044327): zinc finger E-box-binding homeobox 1 isoform X1 [K09299]
* NKX3-1 (101050593): homeobox protein Nkx-3.1 [K09348]
* E2F2 (101042612): transcription factor E2F2 [K09389]
* ERG (101046309): transcriptional regulator ERG isoform X2 [K09435]
* HSP90B1 (101038228): endoplasmin [K09487]
* TMPRSS2 (101041327): transmembrane protease serine 2 isoform X2 [K09633; EC 3.4.21.122]
* SRD5A2 (101043426): 3-oxo-5-alpha-steroid 4-dehydrogenase 2 [K12344; EC 1.3.1.22]
* FOLR2 (101027508): folate receptor beta [K13649]
* 101027813: LOW QUALITY PROTEIN: folate receptor gamma-like [K13649]
* 101029639: folate receptor gamma-like [K13649]
* FOLR1 (101054127): folate receptor alpha [K13649]
* FOLH1B (101044541): putative N-acetylated-alpha-linked acidic dipeptidase isoform X1 [K14592; EC 3.4.17.21]
* 101052423: solute carrier family 19 (folate transporter), member 1 [K14609]
* SLC46A1 (101045373): MFS transporter, PCFT/HCP family, solute carrier family 46 (folate transporter), member 1 [K14613]
* ETV5 (101052884): ETS translocation variant 5 [K15593]
* SPINT1 (101032978): kunitz-type protease inhibitor 1 [K15619]
* PDGFB (101043776): platelet-derived growth factor subunit B isoform X1 [K17386]
* E2F1 (101029045): transcription factor E2F1 [K17454]
* GSTP1 (101029537): glutathione S-transferase P [K23790; EC 2.5.1.18]

Name of this pathway: Prostate cancer - Saimiri boliviensis boliviensis (Bolivian squirrel monkey)
KEGG pathway sbq05215
Class: Human Diseases > Cancer: specific types
